# Hormone signaling - Rhincodon typus (whale shark)
KEGG pathway rtp04081
Organism: Rhincodon typus (whale shark) (Eukaryotes > Animals > other Vertebrates > Cartilaginous fishes)
The steps and any description are KEGG's general ones. This genome's genes are matched to them by orthology.
Class: Environmental Information Processing > Signaling molecules and interaction

## Interactions and regulation (reference wiring, genes placed by orthology)
  125484162 [TRHR] group (125484162 [TRHR], 125484350 [TRHR], 125487523 [TRHR], 125487524 [TRHR], 125487564 [TRHR], 125487595 [TRHR]) activates gng3 group (gng3, gng10, gng13b, gngt1, 109914422 [GNAQ], 109936707 [GNAQ], 109911846 [GNB1], 109921850 [GNB2], 109918685 [GNB4], 109919323 [GNB5], 109930667 [GNG2], 109922157 [GNG4], 109922774 [GNG5], 109913699 [GNG7], 109922377 [GNG7], 109935190 [GNG7], 125482610 [GNG8], 109911349 [GNG12]).
  gng3 group activates 109913252 [PLCB]/109930283 [PLCB]/109936216 [PLCB].
  Urodilatin activates npr3.
  npr3 activates gng10 group (gng3, gng10, gng13b, gngt1, 109912935 [GNAI], 109913613 [GNAI], 109919731 [GNAI], 109916540 [GNAO], 109911846 [GNB1], 109921850 [GNB2], 109918685 [GNB4], 109919323 [GNB5], 109930667 [GNG2], 109922157 [GNG4], 109922774 [GNG5], 109913699 [GNG7], 109922377 [GNG7], 109935190 [GNG7], 125482610 [GNG8], 109911349 [GNG12]).
  gng10 group inhibits adcy1a group (adcy1a, adcy2b, adcy3a, adcy7, adcy8).
  adcy1a group activates 3',5'-Cyclic AMP.
  3',5'-Cyclic AMP activates prkacba/109910402 [PKA].
  109910561 [SST] activates sstr1a/109919331 [SSTR2].
  sstr1a/109919331 [SSTR2] activates gng10 group.
  gnrh2 activates 109924953 [GNRHR] group (109924953 [GNRHR], 109925279 [GNRHR], 109928954 [GNRHR], 109938587 [GNRHR]).
  109924953 [GNRHR] group activates gng3 group and gng13b group (gng3, gng10, gng13b, gngt1, 109937847 [GNAS], 109911846 [GNB1], 109921850 [GNB2], 109918685 [GNB4], 109919323 [GNB5], 109930667 [GNG2], 109922157 [GNG4], 109922774 [GNG5], 109913699 [GNG7], 109922377 [GNG7], 109935190 [GNG7], 125482610 [GNG8], 109911349 [GNG12]).
  gng13b group activates adcy1a group.
  L-Noradrenaline/L-Adrenaline activates adra1d/109912341 [ADRA1A]/109915532 [ADRA1B], adra2c/109929369 [ADRA2A]/125484538 [ADRA2C] and adrb1/109932368 [ADRB2].
  adrb1/109932368 [ADRB2] activates gng13b group and gng10 group.
  adra2c/109929369 [ADRA2A]/125484538 [ADRA2C] activates gng10 group.
  adra1d/109912341 [ADRA1A]/109915532 [ADRA1B] activates gng3 group.
  npr2/109926963 [NPR2] activates 3',5'-Cyclic GMP.
  3',5'-Cyclic GMP activates prkg2/109927508 [PRKG1].
  prlh activates prlh2r group (prlh2r, 109917411 [PRLHR], 109920257 [PRLHR], si:dkey-202l22.3).
  prlh2r group activates gng3 group and gng10 group.
  hcrtr2 activates gng3 group and gng13b group.
  agt activates 109916234 [AGTR2].
  109916234 [AGTR2] activates gng10 group.
  gng10 group activates nos1.
  Dopamine activates drd5a/drd6b/109917750 [DRD1], drd3 group (drd3, drd4-rs, 109922220 [DRD2], 109928816 [DRD4]) and the complex of 109917750 [DRD1] + 109922220 [DRD2].
  drd3 group activates gng10 group.
  drd5a/drd6b/109917750 [DRD1] activates gng13b group.
  109917750 [DRD1] activates gng3 group.
  109917750 [DRD1] binds 109922220 [DRD2].
  109914169 [AVP] activates avpr1aa and avpr2b.1.
  avpr2b.1 activates gng3 group.
  avpr1aa activates gng13b group.
  mchr2a/109919645 [MCHR1] activates gng3 group and gng10 group.
  oxtra activates gng3 group.
  igf1/109927421 [IGF2]/109934227 [IGF2] activates igf1ra.
  igf1ra activates irs1 group (irs1, irs4b, 109916967 [IRS1], 109921559 [IRS2]).
  irs1 group activates pik3cd group (pik3cd, pik3cb, pik3r3b, 109916739 [PIK3R1_2_3]).
  penk/pdyn activates oprk1 group (oprk1, oprm1, oprl1, 109910654 [OPRD1]).
  oprk1 group activates gng3 group and gng10 group.
  109937067 [CGA] activates tshr.
  tshr activates gng13b group and gng3 group.
  gh1 activates 109917113 [GHR].
  109917113 [GHR] activates 109934192 [JAK2].
  109934192 [JAK2] activates stat5a/109924857 [STAT5B].
  beta-Endorphin activates oprk1 group.
  125485794 [IAPP] activates ramp2.
  ramp2 activates gng13b group.
  ghsra activates gng13b group and gng3 group.
  fshb/109937067 [CGA] activates 109918047 [FSHR].
  109918047 [FSHR] activates gng13b group.
  3',5'-Cyclic AMP activates rapgef4a.
  109913120 [LHB]/109937067 [CGA] activates 125484073 [LHCGR].
  125484073 [LHCGR] activates gng13b group and gng3 group.
  alpha-Melanotropin/beta-Melanotropin/gamma-Melanotropin activates mc1r/mc4r/109917176 [MC3R].
  mc1r/mc4r/109917176 [MC3R] activates gng13b group, gng10 group and gng3 group.
  Corticotropin activates mc1r/mc4r/109917176 [MC3R].
  109919097 [GUCY2C] activates 3',5'-Cyclic GMP.
  cckar activates gng3 group and gna12a group (gna12a, gna13a, gng3, gng10, gng13b, gngt1, 109931104 [GNA12], 109911846 [GNB1], 109921850 [GNB2], 109918685 [GNB4], 109919323 [GNB5], 109930667 [GNG2], 109922157 [GNG4], 109922774 [GNG5], 109913699 [GNG7], 109922377 [GNG7], 109935190 [GNG7], 125482610 [GNG8], 109911349 [GNG12]).
  gna12a group activates 109911121 [RHOA].
  109934192 [JAK2] activates stat5a/109928447 [STAT3]/109924857 [STAT5B].
  Triiodothyronine activates 109913410 [THRA]/125481926 [THRA]/109923706 [THRB].
  vipb activates 109920136 [VIPR1].
  109920136 [VIPR1] activates gng13b group, gng10 group and gng3 group.
  Triiodothyronine activates itgav/109914221 [ITGB3].
  itgav/109914221 [ITGB3] activates 109913252 [PLCB]/109930283 [PLCB]/109936216 [PLCB] and 109921818 [SRC].
  Thyroxine activates itgav/109914221 [ITGB3].
  mlnl activates mlnr.
  Estradiol-17beta activates esr1/esr2a and gper1.
  gper1 activates gng13b group.
  esr1/esr2a activates 109921818 [SRC].
  109921818 [SRC] activates pik3cd group.
  109915706 [PTHLH] activates pth1r/109933737 [PTH1R].
  pth1r/109933737 [PTH1R] activates gng3 group and gng13b group.
  109911713 [ADIPOQ] activates 109919707 [ADIPOR]/109934217 [ADIPOR].
  109919707 [ADIPOR]/109934217 [ADIPOR] activates appl1.
  appl1 activates stk11.
  109930286 [LEP] activates lepr.
  lepr activates 109934192 [JAK2].

## Genes
  pik3cd (109915713): phosphatidylinositol 4,5-bisphosphate 3-kinase catalytic subunit delta isoform [K00922; EC 2.7.1.153]
  pik3cb (109915990): phosphatidylinositol 4,5-bisphosphate 3-kinase catalytic subunit beta isoform [K00922; EC 2.7.1.153]
  dio1 (109928949): type I iodothyronine deiodinase [K01562; EC 1.21.99.4]
  109916739: phosphatidylinositol 3-kinase regulatory subunit gamma-like [K02649]
  pik3r3b (109917303): phosphoinositide-3-kinase, regulatory subunit 3b (gamma) isoform X3 [K02649]
  109912341: adrenergic receptor alpha-1A [K04135]
  109915532: adrenergic receptor alpha-1B [K04136]
  adra1d (109933760): adrenergic receptor alpha-1D [K04137]
  109929369: adrenergic receptor alpha-2A [K04138]
  adra2c (109920122): adrenergic receptor alpha-2C [K04140]
  125484538: adrenergic receptor alpha-2C [K04140]
  adrb1 (109923571): adrenergic receptor beta-1 [K04141]
  109932368: adrenergic receptor beta-2 [K04142]
  109917750: dopamine receptor D1 [K04144]
  109922220: LOW QUALITY PROTEIN: D(2) dopamine receptor A [K04145]
  drd3 (109921251): dopamine receptor D3 [K04146]
  109928816: dopamine receptor D4 [K04147]
  drd4-rs (109932153): dopamine receptor D4 [K04147]
  109916234: uncharacterized protein LOC109916234 [K04167]
  cckar (109914378): cholecystokinin A receptor [K04194]
  mc1r (109935946): melanocortin 1 receptor [K04199]
  109917176: melanocortin 3 receptor [K04201]
  mc4r (109923935): melanocortin 4 receptor [K04202]
  109910654: delta-type opioid receptor [K04213]
  oprk1 (109913212): kappa-type opioid receptor [K04214]
  oprm1 (109932451): mu-type opioid receptor [K04215]
  oprl1 (109920686): nociceptin receptor [K04216]
  sstr1a (109924517): somatostatin receptor 1 [K04217]
  109919331: somatostatin receptor 2 [K04218]
  avpr1aa (109937058): arginine vasopressin receptor 1A [K04226]
  avpr2b.1 (109922991): arginine vasopressin receptor 2 [K04228]
  oxtra (109918883): oxytocin receptor [K04229]
  hcrtr2 (109915824): hypocretin (orexin) receptor 2 [K04239]
  gper1 (109928662): G-protein coupled estrogen receptor 1 [K04246]
  109918047: follicle stimulating hormone receptor [K04247]
  125484073: lutropin-choriogonadotropic hormone receptor [K04248]
  tshr (109925594): thyrotropin receptor [K04249]
  109924953: gonadotropin-releasing hormone receptor-like [K04280]
  109925279: gonadotropin-releasing hormone II receptor-like [K04280]
  109928954: gonadotropin-releasing hormone II receptor-like isoform X1 [K04280]
  109938587: gonadotropin-releasing hormone II receptor-like [K04280]
  125484162: probable G-protein coupled receptor 139 [K04282]
  125484350: probable G-protein coupled receptor 139 [K04282]
  125487523: probable G-protein coupled receptor 139 [K04282]
  125487524: probable G-protein coupled receptor 139 [K04282]
  125487564: probable G-protein coupled receptor 139 [K04282]
  125487595: probable G-protein coupled receptor 139 [K04282]
  ghsra (109938452): growth hormone secretagogue receptor [K04284]
  109917411: prolactin releasing hormone receptor [K04314]
  109920257: prolactin releasing hormone receptor [K04314]
  si:dkey-202l22.3 (109922043): prolactin releasing hormone receptor [K04314]
  prlh2r (109925945): prolactin releasing hormone receptor [K04314]
  109919645: melanin-concentrating hormone receptor 1 [K04320]
  109910402: cAMP-dependent protein kinase catalytic subunit alpha-like isoform X1 [K04345; EC 2.7.11.11]
  prkacba (109937447): protein kinase, cAMP-dependent, catalytic, beta a isoform X1 [K04345; EC 2.7.11.11]
  gna12a (109917843): guanine nucleotide-binding protein subunit alpha-12a isoform X2 [K04346]
  109931104: guanine nucleotide-binding protein subunit alpha-12-like isoform X1 [K04346]
  109911349: guanine nucleotide-binding protein G(I)/G(S)/G(O) subunit gamma-12 [K04347]
  rapgef4a (109921268): rap guanine nucleotide exchange factor 4 isoform X1 [K04351]
  109934192: tyrosine-protein kinase JAK2-like [K04447; EC 2.7.10.2]
  109911121: transforming protein RhoA isoform X1 [K04513]
  109921259: insulin [K04526]
  109916540: guanine nucleotide-binding protein G(o) subunit alpha isoform X1 [K04534]
  109911846: guanine nucleotide-binding protein G(I)/G(S)/G(T) subunit beta-1 [K04536]
  109921850: guanine nucleotide-binding protein G(I)/G(S)/G(T) subunit beta-2 [K04537]
  109918685: guanine nucleotide-binding protein G(I)/G(S)/G(T) subunit beta-1 [K04538]
  109919323: guanine nucleotide-binding protein subunit beta-5 isoform X1 [K04539]
  gng3 (109926099): guanine nucleotide-binding protein G(I)/G(S)/G(O) subunit gamma-3 [K04540]
  109922157: guanine nucleotide-binding protein G(I)/G(S)/G(O) subunit gamma-4 [K04541]
  109922774: guanine nucleotide-binding protein G(I)/G(S)/G(O) subunit gamma-5 [K04542]
  109913699: guanine nucleotide-binding protein G(I)/G(S)/G(O) subunit gamma-7 [K04543]
  109922377: uncharacterized protein LOC109922377 isoform X1 [K04543]
  109935190: guanine nucleotide-binding protein G(I)/G(S)/G(O) subunit gamma-7-like [K04543]
  125482610: guanine nucleotide-binding protein G(I)/G(S)/G(O) subunit gamma-8 [K04544]
  gng10 (109930247): guanine nucleotide-binding protein G(I)/G(S)/G(O) subunit gamma-10 [K04545]
  gng13b (109929814): guanine nucleotide-binding protein G(I)/G(S)/G(O) subunit gamma-13 [K04547]
  gngt1 (109913441): guanine nucleotide-binding protein G(T) subunit gamma-T1 [K04548]
  pth1r (109918801): parathyroid hormone receptor 1 [K04585]
  109933737: parathyroid hormone receptor 1 [K04585]
  109920136: vasoactive intestinal peptide receptor 1 [K04589]
  109912935: guanine nucleotide-binding protein G(i) subunit alpha-2 [K04630]
  109913613: guanine nucleotide-binding protein G(i) subunit alpha-1 [K04630]
  109919731: guanine nucleotide-binding protein G(i) subunit alpha-3 [K04630]
  109937847: guanine nucleotide-binding protein G(s) subunit alpha isoform X1 [K04632]
  109914422: guanine nucleotide-binding protein G(q) subunit alpha isoform X1 [K04634]
  109936707: guanine nucleotide-binding protein G(q) subunit alpha isoform X1 [K04634]
  gna13a (109931209): guanine nucleotide-binding protein subunit alpha-13a [K04639]
  amh (109926287): anti-mullerian hormone [K04665]
  bmpr1aa (109918505): bone morphogenetic protein receptor, type IAa [K04673; EC 2.7.11.30]
  109912785: activin receptor type-1 [K04675; EC 2.7.11.30]
  smad1 (109939056): mothers against decapentaplegic homolog 1 [K04676]
  109928447: signal transducer and activator of transcription 3 [K04692]
  mchr2a (109913592): melanin-concentrating hormone receptor 2 [K05054]
  lepr (109912044): leptin receptor isoform X1 [K05062]
  109917113: growth hormone receptor [K05080]
  igf1ra (109924711): insulin-like growth factor 1a receptor isoform X1 [K05087; EC 2.7.10.1]
  pomca (109922269): proopiomelanocortin [K05228]
  109910561: somatostatin-1A-like [K05237]
  109914169: arginine vasopressin [K05242]
  fshb (109916573): follitropin subunit beta [K05250]
  gnrh2 (109915105): gonadotropin-releasing hormone [K05252]
  109936883: corticotropin-releasing hormone [K05256]
  ucn3l (109915914): urocortin 2/3 [K05257]
  109936408: glucagon [K05259]
  vipb (109910549): vasoactive intestinal peptide [K05264]
  mlnl (125486051): motilin [K05265]
  mlnr (109918997): motilin receptor [K05266]
  prlh (109935531): prolactin-releasing peptide [K05269]
  109930286: leptin [K05424]
  epoa (109910523): erythropoietin [K05437]
  gh1 (109910501): growth hormone [K05438]
  109933217: prolactin [K05439]
  igf1 (109914145): insulin-like growth factor I isoform X1 [K05459]
  109913410: thyroid hormone receptor alpha [K05547]
  125481926: thyroid hormone receptor alpha [K05547]
  109921818: proto-oncogene tyrosine-protein kinase Src [K05704; EC 2.7.10.2]
  drd5a (109916214): dopamine receptor D5 [K05840]
  drd6b (109922345): dopamine receptor D5 [K05840]
  109913252: 1-phosphatidylinositol 4,5-bisphosphate phosphodiesterase beta-2 [K05858; EC 3.1.4.11]
  109930283: 1-phosphatidylinositol 4,5-bisphosphate phosphodiesterase beta-1-like [K05858; EC 3.1.4.11]
  109936216: 1-phosphatidylinositol 4,5-bisphosphate phosphodiesterase beta-4-like isoform X1 [K05858; EC 3.1.4.11]
  itgav (109913127): integrin alpha-V [K06487]
  109914221: integrin beta-3 isoform X1 [K06493]
  irs4b (109919326): insulin receptor substrate 2-A [K07187]
  109921559: insulin receptor substrate 2 [K07187]
  109911713: adiponectin [K07296]
  109919707: adiponectin receptor protein 1 [K07297]
  109934217: adiponectin receptor protein 2 [K07297]
  stk11 (109931437): serine/threonine-protein kinase STK11 [K07298; EC 2.7.11.1]
  109927508: cGMP-dependent protein kinase 1-like [K07376; EC 2.7.11.12]
  109930667: guanine nucleotide-binding protein G(I)/G(S)/G(O) subunit gamma-2 [K07826]
  125485794: islet amyloid polypeptide [K08039]
  adcy1a (109910491): adenylate cyclase type 1 [K08041; EC 4.6.1.1]
  adcy2b (109920424): adenylate cyclase type 2 [K08042; EC 4.6.1.1]
  adcy3a (109935189): adenylate cyclase type 3 isoform X1 [K08043; EC 4.6.1.1]
  adcy7 (109935305): adenylate cyclase 7 [K08047; EC 4.6.1.1]
  adcy8 (109914598): adenylate cyclase type 8 isoform X1 [K08048; EC 4.6.1.1]
  109936017: MFS transporter, MCT family, solute carrier family 16 (monocarboxylic acid transporters), member 2 [K08231]
  109923706: thyroid hormone receptor beta [K08362]
  ramp2 (109920304): receptor activity modifying protein 2 [K08448]
  109913120: lutropin subunit beta [K08521]
  109937067: glycoprotein hormones alpha chain [K08522]
  esr1 (109913159): estrogen receptor alpha [K08550]
  esr2a (109924571): estrogen receptor beta [K08551]
  appl1 (109916002): DCC-interacting protein 13-alpha isoform X1 [K08733]
  109935390: solute carrier organic anion transporter family, member 1C [K08747]
  agt (109916839): angiotensinogen [K09821]
  109924857: signal transducer and activator of transcription 5B [K11224]
  stat5a (109929795): signal transducer and activator of transcription 5A isoform X1 [K11224]
  109919097: guanylyl cyclase C [K12320; EC 4.6.1.2]
  109926963: atrial natriuretic peptide receptor 2 [K12324; EC 4.6.1.2]
  npr2 (109927210): atrial natriuretic peptide receptor 2 isoform X1 [K12324; EC 4.6.1.2]
  npr3 (109919437): atrial natriuretic peptide clearance receptor [K12325]
  calca (109931925): calcitonin [K12332]
  nos1 (109914181): nitric-oxide synthase, brain [K13240; EC 1.14.13.39]
  bmpr1ba (109928357): bone morphogenetic protein receptor type-1B isoform X1 [K13578; EC 2.7.11.30]
  109927421: insulin-like growth factor II [K13769]
  109934227: insulin-like growth factor I [K13769]
  109915717: solute carrier family 40 (iron-regulated transporter), member 1 [K14685]
  slc40a1 (109927501): solute carrier family 40 (iron-regulated transporter), member 1 [K14685]
  pdyn (109935834): proenkephalin B (prodynorphin) [K15840]
  109916967: insulin receptor substrate 1-B-like [K16172]
  irs1 (109924087): insulin receptor substrate 1-B [K16172]
  109923395: mothers against decapentaplegic homolog 5 [K16790]
  smad9 (109923561): mothers against decapentaplegic homolog 5 [K16790]
  dio2 (109926630): type II iodothyronine deiodinase [K17904; EC 1.21.99.4]
  penk (109914702): proenkephalin A [K18832]
  prkg2 (109923944): cGMP-dependent protein kinase 2 [K19477; EC 2.7.11.12]
  109915706: parathyroid hormone-related hormone [K22608]
  ucn1 (109929110): urocortin [K23142]
